Organism: Trichophyton benhamiae CBS 112371. Proteins placed by automatic annotation (unreviewed entries).

Other members. Genes: ARB_04136 (D4AIP0), ARB_06440 (D4AQD3), ARB_07309 (D4ASU4), ARB_07430 (D4AT66), ARB_07897 (D4AUI0), ARB_08026 (D4AUV9), ARB_01577 (D4AZF9), ARB_01917 (D4B0E3), ARB_02273 (D4B1E4), ARB_03128 (D4B3T9), ARB_03261 (D4B472), ARB_03348 (D4B4F9)

Pathway: protein ubiquitination (protein modification) in Trichophyton benhamiae CBS 112371.
